Pathway: Glycosphingolipid biosynthesis - ganglio series - Sander lucioperca (pikeperch)
KEGG pathway sluc00604
Organism: Sander lucioperca (pikeperch) (Eukaryotes > Animals > Fishes > other Teleostei)
Genes are placed on KEGG's reference pathway by orthology. The organism may not use every step.
Class: Metabolism > Glycan biosynthesis and metabolism

## Glycosphingolipid biosynthesis, ganglio series, LacCer => GT3 (module M00069, complete in this genome)
(1) Lactosylceramide => GM3. CMP-N-acetylneuraminate + Lactosylceramide <=> CMP + GM3 (R05937, EC 2.4.3.9). Catalysed by lactosylceramide alpha-2,3-sialyltransferase (sialyltransferase 9): st3gal5 (116036587).
(2) GM3 => GD3. CMP-N-acetylneuraminate + GM3 <=> CMP + GD3 (R05940, EC 2.4.3.8). Catalysed by alpha-N-acetylneuraminate alpha-2,8-sialyltransferase (sialyltransferase 8A): st8sia1 (116060120).
(3) GD3 => GT3. CMP-N-acetylneuraminate + GD3 <=> CMP + GT3 (R05947, EC 2.4.3.8). Catalysed by alpha-N-acetyl-neuraminate alpha-2,8-sialyltransferase (sialyltransferase 8E): st8sia5 (116062886); alpha-N-acetylneuraminate alpha-2,8-sialyltransferase (sialyltransferase 8A): st8sia1.

## Further reactions
  Lactosylceramide => GA2. UDP-N-acetyl-D-galactosamine + Lactosylceramide <=> UDP + GA2 (R05938, EC 2.4.1.92). Catalysed by (N-Acetylneuraminyl)-galactosylglucosylceramide N-acetylgalactosaminyltransferase: b4galnt1a (116039006), b4galnt1b (116041660).
  GA2 => Asialo-GM1. UDP-D-galactose + GA2 <=> UDP + Asialo-GM1 (R05956, EC 2.4.1.62). Catalysed by ganglioside galactosyltransferase: b3galt4 (116062207).
  Asialo-GM1 => GM1b. CMP-N-acetylneuraminate + Asialo-GM1 <=> CMP + GM1b (R05957, EC 2.4.3.2). Catalysed by beta-galactoside alpha-2,3-sialyltransferase (sialyltransferase 4A): 116041290; beta-galactoside alpha-2,3-sialyltransferase (sialyltransferase 4B): st3gal2 (116053020).
  GM1b => GD1c. CMP-N-acetylneuraminate + GM1b <=> CMP + GD1c (R05958). Catalysed by alpha-N-acetyl-neuraminate alpha-2,8-sialyltransferase (sialyltransferase 8E): st8sia5.
  GM1b => GD1a. CMP-N-acetylneuraminate + GM1b <=> CMP + GD1a (R05959, EC 2.4.3.7). Catalysed by N-acetylgalactosaminide alpha-2,6-sialyltransferase (sialyltransferase 7C): st6galnac3 (116046170); N-acetylgalactosaminide alpha-2,6-sialyltransferase (sialyltransferase 7D): st6galnac4 (116062920); N-acetylgalactosaminide alpha-2,6-sialyltransferase (sialyltransferase 7E): st6galnac5a (116046166), st6galnac5b (116063483); N-acetylgalactosaminide alpha-2,6-sialyltransferase (sialyltransferase 7F): st6galnac6 (116062919).
  GM3 => GM2. UDP-N-acetyl-D-galactosamine + GM3 <=> UDP + GM2 (R05939, EC 2.4.1.92). Catalysed by (N-Acetylneuraminyl)-galactosylglucosylceramide N-acetylgalactosaminyltransferase: b4galnt1a, b4galnt1b.
  GM2 => GM1. UDP-D-galactose + GM2 <=> UDP + GM1 (R05941, EC 2.4.1.62). Catalysed by ganglioside galactosyltransferase: b3galt4.
  GM1 => GD1a. CMP-N-acetylneuraminate + GM1 <=> CMP + GD1a (R05942, EC 2.4.3.2). Catalysed by beta-galactoside alpha-2,3-sialyltransferase (sialyltransferase 4A): 116041290; beta-galactoside alpha-2,3-sialyltransferase (sialyltransferase 4B): st3gal2.
  GD1a => GT1a. CMP-N-acetylneuraminate + GD1a <=> CMP + GT1a (R05943, EC 2.4.3.-). Catalysed by alpha-N-acetyl-neuraminate alpha-2,8-sialyltransferase (sialyltransferase 8E): st8sia5.
  GD1a => GT1aalpha. CMP-N-acetylneuraminate + GD1a <=> CMP + GT1aalpha (R05945). Catalysed by N-acetylgalactosaminide alpha-2,6-sialyltransferase (sialyltransferase 7F): st6galnac6.
  GM1 => GM2. GM1 + H2O <=> GM2 + D-Galactose (R06010, EC 3.2.1.23). Catalysed by beta-galactosidase: glb1 (116034325).
  GM2 => GM3. GM2 + H2O <=> GM3 + N-Acetyl-D-galactosamine (R06004, EC 3.2.1.52). Catalysed by hexosaminidase: hexa (116038605), hexb (116062972).
  GD3 => GD2. UDP-N-acetyl-D-galactosamine + GD3 <=> UDP + GD2 (R05946, EC 2.4.1.92). Catalysed by (N-Acetylneuraminyl)-galactosylglucosylceramide N-acetylgalactosaminyltransferase: b4galnt1a, b4galnt1b.
  GD2 => GD1b. UDP-D-galactose + GD2 <=> UDP + GD1b (R05948, EC 2.4.1.62). Catalysed by ganglioside galactosyltransferase: b3galt4.
  GD1b => GT1b. CMP-N-acetylneuraminate + GD1b <=> CMP + GT1b (R05949, EC 2.4.3.2). Catalysed by beta-galactoside alpha-2,3-sialyltransferase (sialyltransferase 4A): 116041290; beta-galactoside alpha-2,3-sialyltransferase (sialyltransferase 4B): st3gal2.
  GT1b => GQ1b. CMP-N-acetylneuraminate + GT1b <=> CMP + GQ1b (R05950, EC 2.4.99.-). Catalysed by alpha-N-acetyl-neuraminate alpha-2,8-sialyltransferase (sialyltransferase 8E): st8sia5.
  GT1b => GQ1balpha. CMP-N-acetylneuraminate + GT1b <=> CMP + GQ1balpha (R05951). Catalysed by N-acetylgalactosaminide alpha-2,6-sialyltransferase (sialyltransferase 7F): st6galnac6.
  GT3 => GT2. UDP-N-acetyl-D-galactosamine + GT3 <=> UDP + GT2 (R05952, EC 2.4.1.92). Catalysed by (N-Acetylneuraminyl)-galactosylglucosylceramide N-acetylgalactosaminyltransferase: b4galnt1a, b4galnt1b.
  GT2 => GT1c. UDP-D-galactose + GT2 <=> UDP + GT1c (R05953, EC 2.4.1.62). Catalysed by ganglioside galactosyltransferase: b3galt4.

## Other genes on the map
  slc33a1 (116043814): acetyl-coenzyme A transporter 1 [K03372; EC 2.3.1.-]

## Compounds on the reference map, across all species
Lactosylceramide; GM3; GM2; GM1; GD1a; GT1a; GD3; GD2; GD1b; GT1b; GQ1b; GT3; GT2; GT1c; GQ1c; GP1c; GA2; Asialo-GM1; GM1b; GD1c; GD1a; GT1aalpha; GQ1balpha; GM2alpha; GM1alpha; GD1beta; Fucosyl-GM1; N-Acetylgalactosaminyl GM1b; N-Acetylgalactosaminyl GD1a; 9-O-Acetylated GD3; 9-O-Acetylated GT3

## Modules complete in this genome
  Glycosphingolipid biosynthesis, ganglio series, LacCer => GT3 (M00069)

## Related pathways
  Sphingolipid metabolism
